# RNA biosynthesis > DNA-dependent RNA polymerase (Pol) complexes > Pol II catalytic components > subunit 1

Organism: Gossypium hirsutum
Source: MapMan bin assignment (PLAZA 5.0)

Genes assigned to this bin (4):
- Gohir.A02G174500
- Gohir.A11G171700
- Gohir.D03G005300
- Gohir.D11G178600

Identifier: 15.1.2.1
Parent bin: RNA biosynthesis > DNA-dependent RNA polymerase (Pol) complexes > Pol II catalytic components
